Organism: Lactuca sativa
Source: MapMan bin assignment (PLAZA 5.0)

Genes assigned to this bin (3):
- Lsat_1_v5_gn_8_38520
- Lsat_1_v5_gn_3_30661
- Lsat_1_v5_gn_4_19860

MapMan bin: RNA biosynthesis > transcriptional regulation > AP2/ERF  transcription factor superfamily > transcription factor (AP2-RAV)
Identifier: 15.5.7.5
Parent bin: RNA biosynthesis > transcriptional regulation > AP2/ERF  transcription factor superfamily
